Organism: Candidatus Accumulibacter similis, genome GCA_013347225.1 (Betaproteobacteria); 7 of 12 orthologous groups of one pathway present.

- ribA, GTP cyclohydrolase II (COG0807; EC 3.5.4.25): HT579_04740 (QKS28302.1, 377 aa)
  GTP + 4 H2O = 2,5-diamino-6-hydroxy-4-(5-phosphoribosylamino)-pyrimidine + formate + 2 phosphate + 3 H(+)
- RibD1, Diaminohydroxyphosphoribosylaminopyrimidine deaminase (COG0117; EC 3.5.4.26): HT579_19300 (QKS30873.1, 356 aa)
  2,5-diamino-6-hydroxy-4-(5-phosphoribosylamino)-pyrimidine + H2O + H(+) = 5-amino-6-(5-phospho-D-ribosylamino)uracil + NH4(+)
- RibD2, 5-amino-6-(5-phosphoribosylamino)uracil reductase (COG1985; EC 1.1.1.193): HT579_19300 (QKS30873.1, 356 aa)
  5-amino-6-(5-phospho-D-ribitylamino)uracil + NADP(+) = 5-amino-6-(5-phospho-D-ribosylamino)uracil + NADPH + H(+)
- RibB, 3,4-dihydroxy-2-butanone 4-phosphate synthase (COG0108; EC 4.1.99.12): HT579_04740 (QKS28302.1, 377 aa)
  D-ribulose 5-phosphate = (2S)-2-hydroxy-3-oxobutyl phosphate + formate + H(+)
- RibE, 6,7-dimethyl-8-ribityllumazine synthase (COG0054; EC 2.5.1.78): HT579_04735 (QKS28301.1, 172 aa)
  (2S)-2-hydroxy-3-oxobutyl phosphate + 5-amino-6-(D-ribitylamino)uracil = 6,7-dimethyl-8-(1-D-ribityl)lumazine + phosphate + 2 H2O + H(+)
- RibC, Riboflavin synthase (COG0307; EC 2.5.1.9): HT579_01045 (QKS27675.1, 202 aa)
  2 6,7-dimethyl-8-(1-D-ribityl)lumazine + H(+) = 5-amino-6-(D-ribitylamino)uracil + riboflavin
- RibF1, FAD synthase (COG0196; EC 2.7.7.2): HT579_10025 (QKS31596.1, 307 aa)
  FMN + ATP + H(+) = FAD + diphosphate
Not found in this genome: gch3 (COG2429), ArfB (COG1402), RibCA (COG1731), RifK (COG1339), RibL (COG0615)

Pathway or system: Riboflavin/FAD biosynthesis.
